DNA replication - Curtobacterium citreum
KEGG pathway ccit03030
Organism: Curtobacterium citreum (Prokaryotes > Bacteria > Actinomycetota > Curtobacterium)
The steps and any description are KEGG's general ones. This genome's genes are matched to them by orthology.
Class: Genetic Information Processing > Replication and repair

[Genes]
QPK07_04180: exonuclease domain-containing protein [K02342; EC 2.7.7.7]
QPK07_06090: exonuclease domain-containing protein [K02342; EC 2.7.7.7]
QPK07_08695: 3'-5' exonuclease [K02342; EC 2.7.7.7]
dnaE (QPK07_06700): DNA polymerase III subunit alpha [K02337; EC 2.7.7.7]
QPK07_11220: DNA polymerase III subunit gamma and tau [K02343; EC 2.7.7.7]
QPK07_11095: DNA polymerase III subunit delta' [K02341; EC 2.7.7.7]
QPK07_06830: DNA polymerase III subunit delta [K02340; EC 2.7.7.7]
dnaN (QPK07_00010): DNA polymerase III subunit beta [K02338; EC 2.7.7.7]
dnaB (QPK07_16810): replicative DNA helicase [K02314; EC 5.6.2.3]
dnaG (QPK07_06985): DNA primase [K02316; EC 2.7.7.101]
QPK07_05010: single-stranded DNA-binding protein [K03111]
QPK07_16825: single-stranded DNA-binding protein [K03111]
QPK07_14110: ribonuclease H [K03469; EC 3.1.26.4]
QPK07_10085: ribonuclease HII [K03470; EC 3.1.26.4]
polA (QPK07_08940): DNA polymerase I [K02335; EC 2.7.7.7]
ligA (QPK07_04710): NAD-dependent DNA ligase LigA [K01972; EC 6.5.1.2]
